Organism: Pantoea cypripedii. Proteins placed by automatic annotation (unreviewed entries).

Other members. Genes: HA50_18945 (A0A1X1EZA9), HA50_11325 (A0A1X1F0G4)

Pathway: nitrate reduction (assimilation) (nitrogen metabolism) in Pantoea cypripedii.
